Organism: Lupinus albus
Source: MapMan bin assignment (PLAZA 5.0)

Genes assigned to this bin (43):
Lalb_Chr01g0003231, Lalb_Chr01g0010691, Lalb_Chr01g0017471, Lalb_Chr01g0023041, Lalb_Chr02g0141801, Lalb_Chr02g0154201, Lalb_Chr02g0154281, Lalb_Chr02g0156381, Lalb_Chr03g0026151, Lalb_Chr03g0036551, Lalb_Chr04g0246901, Lalb_Chr04g0249271, Lalb_Chr05g0212391, Lalb_Chr06g0172911, Lalb_Chr07g0182341, Lalb_Chr07g0183971, Lalb_Chr07g0193631, Lalb_Chr08g0235961, Lalb_Chr08g0237691, Lalb_Chr09g0320741, Lalb_Chr10g0106221, Lalb_Chr10g0106991, Lalb_Chr10g0107681, Lalb_Chr12g0202721, Lalb_Chr13g0298151,
Lalb_Chr15g0080981, Lalb_Chr15g0081221, Lalb_Chr16g0376991, Lalb_Chr16g0377501, Lalb_Chr17g0347861, Lalb_Chr17g0347871, Lalb_Chr18g0049771, Lalb_Chr18g0056361, Lalb_Chr19g0124591, Lalb_Chr19g0128971, Lalb_Chr19g0131571, Lalb_Chr19g0138321, Lalb_Chr20g0110771, Lalb_Chr20g0111251, Lalb_Chr20g0113871, Lalb_Chr21g0305781, Lalb_Chr21g0316321, Lalb_Chr25g0287351

MapMan bin: Multi-process regulation > calcium-dependent signalling > calcium sensor and kinase (CPK)
Identifier: 27.7.4
Parent bin: Multi-process regulation > calcium-dependent signalling
